Propanoate degradation in Falsiroseomonas stagni DSM 19981

Class: Organic acid metabolism. Proteins placed by automatic annotation (unreviewed entries).

Member: methylisocitrate lyase (EC 4.1.3.30). Genes: SAMN02745775_104201 (A0A1I4AXG9)
  (2S,3R)-3-hydroxybutane-1,2,3-tricarboxylate = pyruvate + succinate [RHEA:16809]
